Organism: Zobellella denitrificans F13-1, genome GCF_002407485.1 (Gammaproteobacteria); 9 of 12 orthologous groups of one pathway present.

- RlmE, 23S rRNA U2552 (ribose-2'-O)-methylase RlmE/FtsJ (COG0293; EC 2.1.1.166): AN401_RS05030 (WP_094037998.1, 209 aa)
  uridine(2552) in 23S rRNA + S-adenosyl-L-methionine = 2'-O-methyluridine(2552) in 23S rRNA + S-adenosyl-L-homocysteine + H(+)
- RlmH, 23S rRNA pseudoU1915 N3-methylase RlmH (COG1576; EC 2.1.1.177): AN401_RS13835 (WP_094039782.1, 156 aa)
  pseudouridine(1915) in 23S rRNA + S-adenosyl-L-methionine = N(3)-methylpseudouridine(1915) in 23S rRNA + S-adenosyl-L-homocysteine + H(+)
- RlmJ, 23S rRNA A2030 N6-methylase RlmJ (COG2961; EC 2.1.1.266): AN401_RS03460 (WP_096778550.1, 280 aa)
  adenosine(2030) in 23S rRNA + S-adenosyl-L-methionine = N(6)-methyladenosine(2030) in 23S rRNA + S-adenosyl-L-homocysteine + H(+)
- RlmK, 23S rRNA G2069 N7-methylase RlmK or C1962 C5-methylase RlmI (COG1092; EC 2.1.1.264): AN401_RS08915 (WP_094039740.1, 397 aa), AN401_RS09190 (WP_094038826.1, 702 aa)
  guanosine(2069) in 23S rRNA + S-adenosyl-L-methionine = N(2)-methylguanosine(2069) in 23S rRNA + S-adenosyl-L-homocysteine + H(+)
- RlmL, 23S rRNA G2445 N2-methylase RlmL (COG0116; EC 2.1.1.173): AN401_RS09190 (WP_094038826.1, 702 aa)
  guanosine(2445) in 23S rRNA + S-adenosyl-L-methionine = N(2)-methylguanosine(2445) in 23S rRNA + S-adenosyl-L-homocysteine + H(+)
- RlmM, 23S rRNA C2498 (ribose-2'-O)-methylase RlmM (COG2933; EC 2.1.1.186): AN401_RS14345 (WP_096779728.1, 363 aa)
  cytidine(2498) in 23S rRNA + S-adenosyl-L-methionine = 2'-O-methylcytidine(2498) in 23S rRNA + S-adenosyl-L-homocysteine + H(+)
- RlmN, 23S rRNA A2503 and tRNA A37 adenine C2-methylase RlmN (COG0820; EC 2.1.1.192): AN401_RS13315 (WP_094040149.1, 372 aa)
  (1) adenosine(2503) in 23S rRNA + 2 reduced [2Fe-2S]-[ferredoxin] + 2 S-adenosyl-L-methionine = 2-methyladenosine(2503) in 23S rRNA + 5'-deoxyadenosine + L-methionine + 2 oxidized [2Fe-2S]-[ferredoxin] + S-adenosyl-L-homocysteine. (2) adenosine(37) in tRNA + 2 reduced [2Fe-2S]-[ferredoxin] + 2 S-adenosyl-L-methionine = 2-methyladenosine(37) in tRNA + 5'-deoxyadenosine + L-methionine + 2 oxidized [2Fe-2S]-[ferredoxin] + S-adenosyl-L-homocysteine
- RlhA, 23S rRNA C2501 and tRNA U34 5'-hydroxylation protein RlhA/YrrN/YrrO (COG0826): AN401_RS05105 (WP_096778689.1, 458 aa), AN401_RS13385 (WP_096779642.1, 331 aa), AN401_RS13390 (WP_094040135.1, 299 aa)
- RluA, 23S rRNA- or tRNA-specific pseudouridine synthase RluA (COG0564; EC 5.4.99.28;EC 5.4.99.29): AN401_RS02905 (WP_094040836.1, 326 aa), AN401_RS03760 (WP_198401875.1, 221 aa), AN401_RS04735 (WP_096778663.1, 257 aa), AN401_RS09030 (WP_094040986.1, 316 aa), AN401_RS10265 (WP_096779275.1, 222 aa)
  uridine(32) in tRNA = pseudouridine(32) in tRNA; uridine(746) in 23S rRNA = pseudouridine(746) in 23S rRNA
Not found in this genome: RlmF (COG3129), MrnC (COG1939), YhaM (COG3481)

Pathway or system: 23S rRNA modification.
